Organism: Rattus norvegicus (translated from human by orthology)
Evidence: text mining, prediction, high-throughput screens or automatic expansion of pathway diagrams; not curated as such by hand

Text-mined or predicted regulation:
Transcription factors without a cited paper, each regulates transcription of [this gene product]: A0A8I5ZMQ8 [ENCODE-distal, PAZAR, DoRothEA confidence D]; Egr1, Ets1, Fos, Hnf4a, Zfp263 [PAZAR, DoRothEA confidence D]; Ep300, Rad21 [ENCODE-distal]

Target: A6IS23
Identifier: A6IS23